One subsystem of EMBL GEMs Aequorivita vladivostokensis KMM 3516, a genome-scale metabolic model of Aequorivita vladivostokensis KMM 3516: 7 reactions and 8 genes.
The model file names no subsystems; reactions are grouped by the subsystem or pathway that their identifiers have in BiGG, VMH, KEGG or MetaCyc, so a group may be only a fragment of its pathway.

reaction | equation | compartment | EC | gene rule | PMID
Ribose-5-phosphate isomerase | Alpha-D-Ribose 5-phosphate ⇌ D-Ribulose 5-phosphate | cytosol | 5.3.1.6 | WP_045080378.1 | -
Ribulose 5-phosphate 3-epimerase | D-Ribulose 5-phosphate ⇌ D-Xylulose 5-phosphate | cytosol | 5.1.3.1 | WP_045080769.1 | -
Transketolase | Alpha-D-Ribose 5-phosphate + D-Xylulose 5-phosphate ⇌ Glyceraldehyde 3-phosphate + Sedoheptulose 7-phosphate | cytosol | 2.2.1.1 | WP_045081433.1 and WP_045081505.1 | -
Transaldolase | Glyceraldehyde 3-phosphate + Sedoheptulose 7-phosphate ⇌ D-Erythrose 4-phosphate + D-Fructose 6-phosphate | cytosol | 2.2.1.2 | WP_045079680.1 | -
Sedoheptulose 1,7-bisphosphate D-glyceraldehyde-3-phosphate-lyase | Sedoheptulose 1,7-bisphosphate ⇌ Dihydroxyacetone phosphate + D-Erythrose 4-phosphate | cytosol | 4.1.2.13 | WP_045080758.1 | -
Transketolase | D-Erythrose 4-phosphate + D-Xylulose 5-phosphate ⇌ D-Fructose 6-phosphate + Glyceraldehyde 3-phosphate | cytosol | 2.2.1.1 | WP_045081433.1 and WP_045081505.1 | -
Phosphofructokinase (s7p) | ATP + Sedoheptulose 7-phosphate → ADP + H+ + Sedoheptulose 1,7-bisphosphate | cytosol | 2.7.1.11 | WP_045079569.1 or WP_045079918.1 | -

Genes: WP_045080758.1, WP_045079569.1, WP_045079918.1, WP_045080769.1, WP_045080378.1, WP_045079680.1, WP_045081433.1, WP_045081505.1

Subsystem: Pentose phosphate pathway